Organism: Cucumis sativus L.
Source: MapMan bin assignment (PLAZA 5.0)

Genes assigned to this bin (1):
- CsaV3_2G009100

MapMan bin: RNA processing > organelle machinery > pre-mRNA splicing > plastidial RNA splicing > group-II intron splicing > splicing factor (PBF2)
Identifier: 16.11.4.1.1.12
Parent bin: RNA processing > organelle machinery > pre-mRNA splicing > plastidial RNA splicing > group-II intron splicing
